Urea degradation in Solihabitans fulvus

Class: Nitrogen metabolism. Proteins placed by automatic annotation (unreviewed entries).

Sub-pathway: CO(2) and NH(3) from urea (urease route)
Step 1 of 1: urease (EC 3.5.1.5). Genes: ureC (F0L68_10965, A0A5B2XIB3), ureA (F0L68_10955, A0A5B2XIE9), ureB (F0L68_10960, A0A5B2XIW9)
  urea + 2 H2O + H(+) = hydrogencarbonate + 2 NH4(+) [RHEA:20557]
